MapMan bin: Protein homeostasis > proteolysis > metallopeptidase activities > carboxypeptidase activities > M14-class carboxypeptidase
Species: Setaria viridis
Database: MapMan bin assignment (PLAZA 5.0)
Identifier: 19.4.5.7.1
Parent bin: Protein homeostasis > proteolysis > metallopeptidase activities > carboxypeptidase activities

Genes assigned to this bin (1):
- LOC117863595 (metallocarboxypeptidase A-like protein MCYG_01475)
